Organism: Brassica napus
Source: MapMan bin assignment (PLAZA 5.0)

Genes assigned to this bin (4):
A05p32500, C05p49120, A06p04750, C06p02440

MapMan bin: Cellular respiration > pyruvate oxidation > mitochondrial pyruvate dehydrogenase complex > dihydrolipoamide dehydrogenase component E3
Identifier: 2.2.1.3
Parent bin: Cellular respiration > pyruvate oxidation > mitochondrial pyruvate dehydrogenase complex
